Clusters of the STRING functional association network
Organism: Cricetulus griseus

HuR (ELAVL1) binds and stabilizes mRNA: I79_005208, I79_009458, I79_011260, I79_013424, I79_020283, I79_023836
Mixed, incl. Organellar large ribosomal subunit, and Ribosomal protein L14P, conserved site: H671_3g8855, I79_002449, Mrpl19, Mrps9, Rpl23, I79_007196, I79_007732, Mrpl27, Rpl3l, Mrpl22, Mrpl24, I79_011289, Ccdc105, Cul7, I79_013785, I79_014071, TSFM, Mrpl11, Mrpl20, H671_4g12945, Tufm, I79_020079, Mrrf, Mrpl17, I79_022184, Mrpl21, I79_022472, Mrpl36, I79_025052, I79_025376
DNA topoisomerase binding, and rRNA export from nucleus: I79_008257, I79_008991, I79_015960, I79_020971, I79_022400
Microtubule cytoskeleton organization involved in establishment of planar polarity, and Nucleosome assembly protein (NAP): I79_001817, I79_014313, I79_016104, H671_3g9485, Nap1l2, I79_023761
Mixed, incl. Organellar large ribosomal subunit, and Ribosomal protein L14P, conserved site: H671_3g8855, Mrpl19, Mrps9, Rpl23, I79_007196, Mrpl27, Rpl3l, Mrpl22, Mrpl24, Ccdc105, Cul7, I79_013785, TSFM, Mrpl11, Mrpl20, H671_4g12945, Tufm, I79_020079, Mrrf, Mrpl17, I79_022184, Mrpl21, I79_022472, Mrpl36, I79_025376
Mixed, incl. TMPIT-like protein, and Niban-like: Brat1, Tmem120b, I79_004296, Anp32e, Camsap2, I79_007262, Tmem63b, Prr14l, Niban2, Phyhipl, Sh3bgrl, Epb41l2, Cdkl2, Trim59, Zbed4
Mixed, incl. Tantalus-like, and BED zinc finger: Brat1, Anp32e, Camsap2, Prr14l, Phyhipl, Sh3bgrl, Epb41l2, Cdkl2, Trim59, Zbed4
Mixed, incl. Tantalus-like, and Spectrin-binding region of Ca2+-Calmodulin: Brat1, Camsap2, Prr14l, Sh3bgrl, Trim59
TMPIT-like protein, and Niban-like: Tmem120b, I79_004296, I79_007262, Tmem63b, Niban2
Organellar large ribosomal subunit, and Ribosomal protein L14P, conserved site: Mrpl19, Mrps9, Rpl23, Mrpl27, Rpl3l, Mrpl24, Ccdc105, Cul7, I79_013785, TSFM, Mrpl11, Mrpl20, H671_4g12945, Tufm, Mrrf, Mrpl17, I79_022184, Mrpl21, I79_022472, Mrpl36
Mostly uncharacterized, incl. FAM76 protein, and Snurportin-1: Atxn1, Zbtb20, I79_003602, Snupn, Pum1, Ppp1r8, I79_004206, Usp36, Usp25, Saraf, Dzip3, Fam76b, Trmo, Atxn1l, I79_008484, Tango2, Larp1, I79_014543, I79_014591, Acbd3, I79_016911, I79_017701, CgPICR_018930, CgPICR_001764, I79_023027, Mex3b, I79_024164
Mixed, incl. Snurportin-1, and ATAXIN1-like: Atxn1, Zbtb20, I79_003602, Snupn, Pum1, Usp36, Usp25, Dzip3, Trmo, Atxn1l, I79_008484, Tango2, Larp1, I79_016911, CgPICR_018930, I79_023027, Mex3b, I79_024164
ATAXIN1-like, and Pumilio, RNA binding domain: Atxn1, Pum1, Atxn1l, I79_008484, I79_016911
Mixed, incl. Ribosomal protein L14P, conserved site, and Mitochondrial translational elongation: Mrpl19, Mrps9, Rpl23, Mrpl27, Rpl3l, Ccdc105, I79_013785, TSFM, Mrpl20, H671_4g12945, Tufm, Mrrf, Mrpl17, Mrpl21, Mrpl36
Mixed, incl. 60Kd inner membrane protein, and tRNA (adenine) methyltransferase activity: Usp36, Usp25, Trmo, Tango2, CgPICR_018930
Mixed, incl. Golgi-dynamics membrane-trafficking, and Regulation of phosphate transport: Ppp1r8, Saraf, I79_014543, I79_014591, Acbd3
Organellar large ribosomal subunit, and Ribosomal protein L3: Mrpl19, Mrps9, Mrpl27, Rpl3l, I79_013785, Mrpl20, Mrrf, Mrpl17, Mrpl21, Mrpl36
Mostly uncharacterized, incl. DNA polymerase X family, and Protein of unknown function DUF4534: I79_003127, I79_003393, I79_003973, Zbtb7b, I79_011159, Cdcp1, Dusp12, Znf180, Cdk2ap2, Ccdc86, I79_023277
Mixed, incl. Protein of unknown function DUF4534, and Cyclin-dependent kinase 2-associated protein: I79_003127, I79_003973, I79_011159, Cdk2ap2, Ccdc86, I79_023277
Mixed, incl. DNA polymerase X family, and Negative regulation of NK T cell activation: I79_003393, Zbtb7b, Cdcp1, Dusp12, Znf180
Mixed, incl. RPAP3/R2TP/prefoldin-like complex, and Box C/D snoRNP assembly: Myzap, Polr2m, Pdia5, I79_000718, Gpn1, Aar2, Tti1, Tti2, I79_003818, Rpap1, Gpn3, I79_004389, I79_005238, Nufip1, Ncdn, I79_008185, Wdr83, Pdrg1, Rpap2, Wdr92, I79_009163, I79_009164, I79_010973, Tango6, Slc7a6os, I79_011337, Dedd, Uxt, Tssc4, Gpn2, C1H12orf45, I79_016664, Kiaa1328, Ecd, USB1, I79_018020, I79_019464, Nenf, I79_023094, Znhit2, Palmd, I79_024664, Rpap3, Eapp, I79_024902
Mixed, incl. RPAP3/R2TP/prefoldin-like complex, and GPN-loop GTPase: Myzap, Polr2m, I79_000718, Gpn1, Tti1, Tti2, I79_003818, Rpap1, Gpn3, I79_004389, I79_005238, Nufip1, Pdrg1, Rpap2, Wdr92, I79_010973, Tango6, Slc7a6os, I79_011337, Uxt, Gpn2, C1H12orf45, I79_016664, Kiaa1328, I79_019464, I79_023094, Palmd, I79_024664, Rpap3
Mixed, incl. RPAP3/R2TP/prefoldin-like complex, and GPN-loop GTPase: Myzap, Polr2m, I79_000718, Gpn1, Tti1, Tti2, I79_003818, Rpap1, Gpn3, I79_004389, I79_005238, Nufip1, Pdrg1, Wdr92, Tango6, Slc7a6os, I79_011337, Uxt, Gpn2, I79_016664, Rpap3
R2TP complex, and RPAP3/R2TP/prefoldin-like complex: I79_004389, I79_005238, Pdrg1, Wdr92, Uxt, I79_016664, Rpap3
Ribosomal protein S9, conserved site, and Organellar large ribosomal subunit: Mrpl19, Mrps9, Mrpl27, I79_013785, Mrpl20
Mixed, incl. GPN-loop GTPase, and RNA polymerase II-associated protein RPAP1/Rba50: Myzap, Polr2m, Gpn1, I79_003818, Rpap1, Gpn3, Tango6, Slc7a6os, I79_011337, Gpn2
GPN-loop GTPase, and RNA polymerase II-associated protein RPAP1/Rba50: Gpn1, I79_003818, Rpap1, Gpn3, Gpn2
Mixed, incl. Dephosphorylation of RNA polymerase II C-terminal domain, and ADAMTS/ADAMTS-like: Rpap2, Kiaa1328, I79_019464, I79_023094, I79_024664
Mixed, incl. E2F-associated phosphoprotein, and Inflammatory response to wounding: Pdia5, Aar2, Ncdn, I79_008185, Wdr83, I79_009163, I79_009164, Dedd, Tssc4, Ecd, USB1, I79_018020, Nenf, Znhit2, Eapp, I79_024902
Mixed, incl. E2F-associated phosphoprotein, and Dipeptidyl peptidase 8 /9 ,N-terminal: Pdia5, Aar2, Ncdn, I79_008185, Dedd, Tssc4, Ecd, Nenf, Znhit2, Eapp, I79_024902
E2F-associated phosphoprotein, and Spliceosomal tri-snRNP complex assembly: Aar2, Tssc4, Ecd, Eapp, I79_024902
Cyclic phosphodiesterase, and Inflammatory response to wounding: Wdr83, I79_009163, I79_009164, USB1, I79_018020
Mixed, incl. SPRY-associated, and AMMECR1 domain: Znf12, Rbak, Slc4a1ap, Nol7, I79_005058, I79_006012, I79_006013, Tusc2, I79_007399, H671_1g3392, Trim26, I79_015104, Lrrc75b, Ankrd12, I79_017882, Zkscan5, Ammecr1l, I79_022544, I79_022546, Rps19bp1, I79_024695
Mixed, incl. TRIM39, PRY/SPRY domain, and AMMECR1 domain: Znf12, Rbak, Slc4a1ap, Nol7, I79_005058, H671_1g3392, Trim26, I79_015104, Ankrd12, I79_017882, Zkscan5, Ammecr1l, I79_022544, I79_022546, Rps19bp1, I79_024695
Mixed, incl. TRIM39, PRY/SPRY domain, and Butyrophilin (BTN) family interactions: H671_1g3392, Trim26, I79_015104, Ankrd12, I79_024695
Mixed, incl. AMMECR1 domain, and Double-stranded RNA binding motif: Slc4a1ap, Nol7, I79_017882, Ammecr1l, Rps19bp1
TRIM60, PRY/SPRY domain, and Negative regulation of bile acid metabolic process: I79_006012, I79_006013, Tusc2, I79_007399, Lrrc75b
Pentose phosphate pathway, and Phosphoglycerate/bisphosphoglycerate mutase, active site: Pfkp, Tigar, I79_001391, Tkt, Eno3, Glyctk, Pfkfb2, Pgam1, Hk3, Pgls, Rpe, Hk1, Hkdc1, Pfkfb1, Pfkl, CgPICR_013854, Tktl2, Aldob, Pfkfb4, Pgam2, I79_011887, Pgk1, Gapdhs, Tktl1, Taldo1, CgPICR_016294, Aldoa, H6pd, CgPICR_011545, I79_020676, G6pd, Pfkm, Bpgm, Hk2, Pgd, Aldoc, I79_024784, I79_024892
Pentose phosphate pathway, and Phosphoglycerate mutase 1: I79_001391, Tkt, Eno3, Glyctk, Pgam1, Pgls, Rpe, CgPICR_013854, Tktl2, Aldob, Pgam2, I79_011887, Pgk1, Gapdhs, Tktl1, Taldo1, CgPICR_016294, Aldoa, H6pd, CgPICR_011545, I79_020676, G6pd, Bpgm, Pgd, Aldoc, I79_024784, I79_024892
Pentose phosphate pathway, and Phosphoglycerate mutase 1: I79_001391, Tkt, Eno3, Glyctk, Pgam1, Tktl2, Aldob, Pgam2, I79_011887, Pgk1, Gapdhs, Taldo1, CgPICR_016294, Aldoa, I79_020676, Bpgm, Aldoc, I79_024784, I79_024892
